Organism: Nocardia transvalensis. Proteins placed by automatic annotation (unreviewed entries).

Other members. Genes: BJY24_005118 (A0A7W9PHK9)

Pathway: L-phenylalanine degradation (amino-acid degradation) in Nocardia transvalensis.
